Organism: Mus musculus (translated from human by orthology)

Regulation collected from pathway and interaction resources:
- Src (Proto-oncogene tyrosine-protein kinase Src) acts on [this gene product] [HPRD, Lit-BM-17, PhosphoPoint; PMID 15069201]

Target: mt-Nd2
Identifier: P03893
Protein name: NADH-ubiquinone oxidoreductase chain 2